Pathway: Carbapenem biosynthesis - Microvirgula aerodenitrificans
KEGG pathway maer00332
Organism: Microvirgula aerodenitrificans (Prokaryotes > Bacteria > Betaproteobacteria > Microvirgula)
Derived from the reference map by orthology, which does not show that the pathway is active here.
Class: Metabolism > Biosynthesis of other secondary metabolites

Carbapenems are broad-spectrum beta-lactam antibiotics, which are often considered as the antibiotics of last resort. A naturally occurring carbapenem, thienamycin, was first discovered in Streptomyces cattleya. This diagram shows how a simple carbapenem, carbapenem-3-carboxylate, is synthesized from malonyl-CoA and pyrroline-5-carboxylate. For structurally complex carbapenems, such as thienamycin, olivanic acid, epi-thienamycin and carbapenems of the OA-6129 group, uncertainty remains about the mechanism and timing for the inversion of the C-5 carbapenam bridgehead, the desaturation of the C-2/C-3 bond and the attachment of the C-2 and C-6 side chains.

Reactions:
* L-Glutamate => L-Glutamyl 5-phosphate. ATP + L-Glutamate <=> ADP + L-Glutamyl 5-phosphate (R00239, EC 2.7.2.11). Catalysed by glutamate 5-kinase: DAI18_05660.
* L-Glutamyl 5-phosphate => L-Glutamate 5-semialdehyde. L-Glutamate 5-semialdehyde + Orthophosphate + NADP+ <=> L-Glutamyl 5-phosphate + NADPH + H+ (R03313, EC 1.2.1.41). Catalysed by glutamate-5-semialdehyde dehydrogenase: DAI18_07450.
